A KEGG organism pathway
Organism: Crateriforma spongiae (Prokaryotes > Bacteria > Planctomycetota > Crateriforma)
Projected from a reference pathway through KEGG orthologs, so not all of it need apply to this organism.
Only part of this genome's gene assignments is listed here.

Genes
* ptsP (ACLV6H_02105): phosphoenolpyruvate-protein phosphotransferase (PTS system enzyme I) [K08483; EC 2.7.3.9]

This pathway is Phosphotransferase system (PTS) - Crateriforma spongiae.
KEGG pathway cspn02060
Class: Environmental Information Processing > Membrane transport

The phosphoenolpyruvate (PEP)-dependent phosphotransferase system (PTS) is a major mechanism used by bacteria for uptake of carbohydrates, particularly hexoses, hexitols, and disaccharides, where the source of energy is from PEP. The PTS consists of two general components, enzyme I (EI) and histidine phosphocarrier protein (HPr), and of membrane-bound sugar specific permeases (enzymes II). Each enzyme II (EII) complex consists of one or two hydrophobic integral membrane domains (domains C and D) and two hydrophilic domains (domains A and B). EII complexes may exist as distinct proteins or as a single multidomain protein. The PTS catalyzes the uptake of carbohydrates and their conversion into their respective phosphoesters during transport. There are four successive phosphoryl transfers in the PTS. Initial autophosphorylation of EI, using PEP as a substrate, is followed by transfer of the phosphoryl group from EI to HPr. EIIA catalyzes the self-phosphoryl transfer from HPr after which the phosphoryl group is transferred to histidine or cysteine residues of EIIB. The sugar is transported through the membrane-bound EIIC and is phosphorylated by the appropriate sugar-specific EIIB.
